MapMan bin: Photosynthesis > photophosphorylation > linear electron flow > ferredoxin electron carrier activities > non-NADP-reduction-targeted ferredoxin (FdC)
Species: Musa acuminata
Database: MapMan bin assignment (PLAZA 5.0)
Identifier: 1.1.5.1.2
Parent bin: Photosynthesis > photophosphorylation > linear electron flow > ferredoxin electron carrier activities

Genes assigned to this bin (3):
- Ma04_g27890
- Ma05_g20780
- Ma11_g00370
